TRNA-queuosine biosynthesis in Cytobacillus kochii

Class: tRNA modification. Proteins placed by automatic annotation (unreviewed entries).

Member: preQ1 synthase (EC 1.7.1.13). Genes: queF (CKF48_07505, A0A248TG57)
  7-aminomethyl-7-carbaguanine + 2 NADP(+) = 7-cyano-7-carbaguanine + 2 NADPH + 3 H(+) [RHEA:13409]
Member: tRNA-guanosine(34) preQ1 transglycosylase (EC 2.4.2.29). Genes: tgt (CKF48_17165, A0A248TKW5)
  7-aminomethyl-7-carbaguanine + guanosine(34) in tRNA = 7-aminomethyl-7-carbaguanosine(34) in tRNA + guanine [RHEA:24104]
